Glucosinolate biosynthesis in Klebsiella huaxiensis
Subsystem of 2153354.10 (emmamglass/ProbioticsAndWomensHealth), a genome-scale metabolic model of Klebsiella huaxiensis. It holds 7 reactions and 3 genes.
The model file names no subsystems; reactions are grouped by the subsystem or pathway that their identifiers have in BiGG, VMH, KEGG or MetaCyc, so a group may be only a fragment of its pathway.
Identifiers like klw:DA718_23865 are KEGG genes, often of other species, which seem to stand in for this genome's matching genes.

1. 2-(2'-methylthio)ethylmalate hydroxymutase, EC 5.4.4.-
   2-(2'-Methylthio)ethylmalate <=> 3-(2'-Methylthio)ethylmalate  (cytosol)
   Genes: klw:DA718_23865

2. 2-(3'-methylthio)heptylmalate hydroxymutase, EC 5.4.4.-
   2-(7'-Methylthio)heptylmalate <=> 3-(7'-Methylthio)heptylmalate  (cytosol)
   Genes: klw:DA718_23865

3. 2-(3'-methylthio)butylmalate hydroxymutase, EC 5.4.4.-
   2-(4'-Methylthio)butylmalate <=> 3-(4'-Methylthio)butylmalate  (cytosol)
   Genes: klw:DA718_23865

4. 2-(3'-methylthio)pentylmalate hydroxymutase, EC 5.4.4.-
   2-(5'-Methylthio)pentylmalate <=> 3-(5'-Methylthio)pentylmalate  (cytosol)
   Genes: klw:DA718_23865

5. 2-(3'-methylthio)hexylmalate hydroxymutase, EC 5.4.4.-
   2-(6'-Methylthio)hexylmalate <=> 3-(6'-Methylthio)hexylmalate  (cytosol)
   Genes: klw:DA718_23865

6. 2-(3'-methylthio)propylmalate hydroxymutase, EC 5.4.4.-
   2-(3'-Methylthio)propylmalate <=> 3-(3'-Methylthio)propylmalate  (cytosol)
   Genes: klw:DA718_23865

7. L-methionine:2-oxo-acid aminotransferase, EC 2.6.1.-, 2.6.1.88
   2-Oxo acid + L-Methionine <=> 4-methylthio 2-oxobutyrate + L-Amino acid  (cytosol)
   Genes: klw:DA718_15325 or klw:DA718_20215